# Propanoate metabolism - Flavobacterium indicum
KEGG pathway fin00640
Organism: Flavobacterium indicum (Prokaryotes > Bacteria > Bacteroidota > Flavobacterium)
Projected from a reference pathway through KEGG orthologs, so not all of it need apply to this organism.
Class: Metabolism > Carbohydrate metabolism

Propanoyl-CoA metabolism, propanoyl-CoA => succinyl-CoA (module M00741, complete in this genome):
Step 1: Propanoyl-CoA => (S)-Methylmalonyl-CoA. ATP + Propanoyl-CoA + HCO3- <=> ADP + Orthophosphate + (S)-Methylmalonyl-CoA (R01859, EC 6.4.1.3). Catalysed by propionyl-CoA carboxylase alpha subunit: KQS_09725; propionyl-CoA carboxylase beta subunit: KQS_09720.
Step 2: (S)-Methylmalonyl-CoA <=> (R)-Methylmalonyl-CoA. (R)-Methylmalonyl-CoA <=> (S)-Methylmalonyl-CoA (R02765, EC 5.1.99.1). Catalysed by methylmalonyl-CoA/ethylmalonyl-CoA epimerase: KQS_12840.
Step 3: (R)-Methylmalonyl-CoA <=> Succinyl-CoA (R00833, EC 5.4.99.2). Catalysed by methylmalonyl-CoA mutase: mutA (KQS_09810), mutB (KQS_09815).

Further reactions:
(Z)-But-2-ene-1,2,3-tricarboxylate <=> (2S,3R)-3-Hydroxybutane-1,2,3-tricarboxylate. (2S,3R)-3-Hydroxybutane-1,2,3-tricarboxylate <=> (Z)-But-2-ene-1,2,3-tricarboxylate + H2O (R04425, EC 4.2.1.99). Catalysed by aconitate hydratase 2 / 2-methylisocitrate dehydratase: KQS_10250; aconitate hydratase A / 2-methylisocitrate dehydratase: acnA (KQS_10245).
(2S,3R)-3-Hydroxybutane-1,2,3-tricarboxylate <=> Succinate. (2S,3R)-3-Hydroxybutane-1,2,3-tricarboxylate <=> Pyruvate + Succinate (R00409, EC 4.1.3.30). Catalysed by isocitrate/methylisocitrate lyase: aceA (KQS_09775).
Propanoyl-CoA <=> Propionyladenylate. Propionyladenylate + CoA <=> AMP + Propanoyl-CoA (R00926, EC 6.2.1.1, 6.2.1.17). Catalysed by acetyl-CoA synthetase: acsA (KQS_06900); propionyl-CoA synthetase: prpE (KQS_06895).
Propionyladenylate <=> Propanoate. ATP + Propanoate <=> Diphosphate + Propionyladenylate (R01354, EC 6.2.1.1, 6.2.1.17). Catalysed by acetyl-CoA synthetase: acsA; propionyl-CoA synthetase: prpE.
Thiamin diphosphate + 2-Oxobutanoate => 2-(alpha-Hydroxypropyl)thiamine diphosphate. 2-Oxobutanoate + Thiamin diphosphate <=> 2-(alpha-Hydroxypropyl)thiamine diphosphate + CO2 (R10996, EC 1.2.4.4). Catalysed by 2-oxoisovalerate dehydrogenase E1 component: bfmBA (KQS_06850).
2-(alpha-Hydroxypropyl)thiamine diphosphate + Enzyme N6-(lipoyl)lysine <=> Enzyme N6-(S-propyldihydrolipoyl)lysine + Thiamin diphosphate (R10997, EC 1.2.4.4). Catalysed by 2-oxoisovalerate dehydrogenase E1 component: bfmBA.
Enzyme N6-(dihydrolipoyl)lysine => Enzyme N6-(lipoyl)lysine. Enzyme N6-(dihydrolipoyl)lysine + NAD+ <=> Enzyme N6-(lipoyl)lysine + NADH + H+ (R07618, EC 1.8.1.4). Catalysed by dihydrolipoyl dehydrogenase: lpdA1 (KQS_04140), lpdA2 (KQS_07390).
Acetyl-CoA => Malonyl-CoA. ATP + Acetyl-CoA + HCO3- <=> ADP + Orthophosphate + Malonyl-CoA (R00742, EC 6.4.1.2). Catalysed by acetyl-CoA carboxylase, biotin carboxylase subunit: accC (KQS_12880); acetyl-CoA carboxylase carboxyl transferase subunit alpha: accA (KQS_04415); acetyl-CoA carboxylase carboxyl transferase subunit beta: accD (KQS_02400); acetyl-CoA carboxylase biotin carboxyl carrier protein: accB (KQS_12875).
Succinate <=> Succinyl-CoA. ATP + Succinate + CoA <=> ADP + Orthophosphate + Succinyl-CoA (R00405, EC 6.2.1.5). Catalysed by succinyl-CoA synthetase alpha subunit: sucD (KQS_07025); succinyl-CoA synthetase beta subunit: sucC (KQS_05630).
Glycerone phosphate => Methylglyoxal. Glycerone phosphate <=> Methylglyoxal + Orthophosphate (R01016, EC 4.2.3.3). Catalysed by methylglyoxal synthase: mgsA (KQS_06680).
Methylglyoxal => Hydroxyacetone. Methylglyoxal + NADPH + H+ <=> Hydroxyacetone + NADP+ (R02528, EC 1.1.1.-). Catalysed by NADP-dependent alcohol dehydrogenase: KQS_09480.

Modules complete in this genome:
Propanoyl-CoA metabolism, propanoyl-CoA => succinyl-CoA (M00741)
